Organism: Gordonia rhizosphera NBRC 16068. Proteins placed by automatic annotation (unreviewed entries).

Sub-pathway: ppGpp from GTP
Step 1 of 2: GTP diphosphokinase (EC 2.7.6.5). Genes: relA (GORHZ_094_00010, K6WDQ8)
  GTP + ATP = guanosine 3'-diphosphate 5'-triphosphate + AMP [RHEA:22088]

Pathway: ppGpp biosynthesis (purine metabolism) in Gordonia rhizosphera NBRC 16068.
